Carbohydrate-active enzymes of one genome, by CAZy family (locus or protein name [GenBank protein]).
Glycoside Hydrolases (GH) in 40 proteins; GlycosylTransferases (GT) in 32 proteins; Polysaccharide Lyases (PL) in 1 proteins; Carbohydrate Esterases (CE) in 6 proteins; Carbohydrate-Binding Modules (CBM) in 8 proteins

GH3 (3): BDB_mp60175 (NagZ) [CCA83010.1]; BDB_mp40077 (fragment) [CCA82792.1]; BDB_mp40078 (fragment) [CCA82793.1]
GH5 (1): BDB_120007 (EgL) [CCA80961.1]
GH13 (1): BDB_70044 (TreS) [CCA79619.1]
GH15 (1): BDB_20057 [CCA79033.1]
GH18 (1): BDB_mp80004 (fragment) [CCA83813.1]
GH23 (7): BDB_150059 [CCA81503.1]; BDB_110214 [CCA80781.1]; BDB_120168 [CCA81121.1]; BDB_mp60273 [CCA83107.1]; BDB_60028 [CCA79421.1]; BDB_mp10020 [CCA82415.1]; BDB_mp60455 [CCA83289.1]
GH23+CBM50 (1): BDB_mp60378 (MltD) [CCA83212.1]
GH24 (1): BDB_mp60461 [CCA83295.1]
GH28 (3): BDB_mp40112 (Pgla2) [CCA82827.1]; BDB_mp80066 (PehC) [CCA83875.1]; BDB_110041 [CCA80612.1]
GH31 (1): BDB_mp60161 [CCA82996.1]
GH32 (1): BDB_mp60718 (ScrB) [CCA83547.1]
GH37 (1): BDB_mp80006 (TreA) [CCA83815.1]
GH73 (1): BDB_150201 (FlgJ) [CCA81641.1]
GH88 (1): BDB_mp60093 [CCA82928.1]
GH102 (1): BDB_140057 (MltA) [CCA81440.1]
GH103 (2): BDB_160044 (MltB) [CCA81807.1]; BDB_mp60318 (MltB) [CCA83152.1]
GH104 (3): BDB_80280 [CCA79894.1]; BDB_40247 [CCA79294.1]; BDB_30214 [CCA82395.1]
GH166+CE21 (1): BDB_110017 [CCA80590.1]
GH186 (3): BDB_70016 (OpgD) [CCA79591.1]; BDB_120298 (OpgD) [CCA81251.1]; BDB_140023 (OpgG) [CCA81406.1]
GH191 (1): BDB_60138 [CCA79527.1]
GHnc (3): BDB_140035 [CCA81418.1]; BDB_mp80074 [CCA83883.1]; BDB_mp60117 [CCA82952.1]
GT1 (1): BDB_80176 (probable fragment) [CCA79793.1]
GT2 (10): BDB_30188 (ArnC) [CCA82369.1]; BDB_60093 [CCA79483.1]; BDB_120127 [CCA81080.1]; BDB_140022 (OpgH) [CCA81405.1]; BDB_120107 (GtrB) [CCA81060.1]; BDB_60094 (LgtF) [CCA79484.1]; BDB_120067 [CCA81020.1]; BDB_mp80026 (PgaC) [CCA83835.1]; BDB_60095 [CCA79485.1]; BDB_120069 [CCA81022.1]
GT4 (3): BDB_180010 [CCA81970.1]; BDB_180128 [CCA82086.1]; BDB_180132 [CCA82090.1]
GT5 (1): BDB_70041 (GlgA) [CCA79616.1]
GT9 (2): BDB_80477 (RfaF) [CCA80088.1]; BDB_120063 (RfaC) [CCA81016.1]
GT19 (1): BDB_30087 (LpxB) [CCA82270.1]
GT20 (1): BDB_80221 (OtsA) [CCA79836.1]
GT28 (1): BDB_150030 (MurG) [CCA81474.1]
GT30 (1): BDB_120062 (KdtA) [CCA81015.1]
GT32 (1): BDB_150217 [CCA81656.1]
GT41 (1): BDB_mp80016 [CCA83825.1]
GT51 (1): BDB_130067 (MrcA) [CCA81329.1]
GT83 (2): BDB_160064 [CCA81826.1]; BDB_30185 (ArnT) [CCA82366.1]
GT104 (1): BDB_mp60173 [CCA83008.1]
GT119 (2): BDB_150029 (FtsW) [CCA81473.1]; BDB_110238 (MrdB) [CCA80805.1]
GT121 (2): BDB_60096 [CCA79486.1]; BDB_80471 [CCA80082.1]
GT122 (1): BDB_120068 [CCA81021.1]
PL3 (1): BDB_150104 (PopW) [CCA81546.1]
CE4 (1): BDB_170039 [CCA81945.1]
CE4+GH153 (1): BDB_mp80025 [CCA83834.1]
CE8 (1): BDB_mp60661 (PmE) [CCA83491.1]
CE11 (1): BDB_150037 (LpxC) [CCA81481.1]
CE21 (1): BDB_60167 (fragment) [CCA79556.1]
CBM2 (1): BDB_mp40014 (fragment) [CCA82729.1]
CBM32 (1): BDB_mp80008 [CCA83817.1]
CBM48+GH13 (1): BDB_70045 (GlgB) [CCA79620.1]
CBM50 (3): BDB_40148 [CCA79195.1]; BDB_110232 [CCA80799.1]; BDB_50085 [CCA79375.1]
CBM63 (1): BDB_mp40028 [CCA82743.1]

This is blood disease bacterium R229.